# Platinum drug resistance - Equus asinus (ass)
KEGG pathway eai01524
Organism: Equus asinus (ass) (Eukaryotes > Animals > Mammals > Perissodactyla)
The steps and any description are KEGG's general ones. This genome's genes are matched to them by orthology.
Class: Human Diseases > Drug resistance: antineoplastic

Platinum-based drugs cisplatin, carboplatin and oxaliplatin are widely used in the therapy of solid malignancies, including testicular, ovarian, head and neck, colorectal, bladder and lung cancers. The mechanism of action of Platinum-based drugs involves covalent binding to purine DNA bases, which primarily leads to cellular apoptosis. Their clinical success is, however, limited due to severe side effects and intrinsic or acquired resistance to the treatment. Platinum resistance could arise from decreased drug influx, increased drug efflux, intracellular detoxification by glutathione, etc., decreased binding (e.g., due to high intracellular pH), increased DNA repair, decreased mismatch repair, defective apoptosis, and altered oncogene expression.

[Interactions and regulation (reference wiring, genes placed by orthology)]
* 106824796 [CDKN2A] inhibits MDM2.
* MDM2 inhibits TP53.
* TP53 induces expression of FAS, BAX, BAK1, PMAIP1 and BBC3 (this link is lost in the disease state).
* FASLG activates FAS.
* FAS activates FADD.
* FADD activates CASP8.
* CASP8 activates CASP3 and BID.
* CASP8 activates ATM and TP53 by phosphorylation.
* ATM activates TP53 by phosphorylation.
* ERBB2 activates PIK3CA group (PIK3CA, PIK3CD, PIK3CB, PIK3R3, PIK3R2, PIK3R1).
* ERBB2 indirectly activates MAPK3/MAPK1.
* PIK3CA group activates PDPK1.
* PDPK1 activates AKT3/AKT1/AKT2.
* AKT3/AKT1/AKT2 activates CDKN1A by phosphorylation.
* AKT3/AKT1/AKT2 inhibits BAD and CASP9 by phosphorylation.
* AKT3/AKT1/AKT2 indirectly activates BIRC3 group (BIRC3, BIRC2, XIAP, BIRC5).
* BIRC3 group inhibits CASP3 and CASP9.
* CASP9 activates CASP3.
* CDKN1A inhibits CASP3 and MAP3K5.
* BAD inhibits BCL2L1 and BCL2.
* BCL2 inhibits BAX and BAK1.
* BCL2L1 inhibits BAX and BAK1.
* MAPK3/MAPK1 inhibits BAD by phosphorylation.
* CYCS/106826627 [CYC] binds APAF1.
* The complex of APAF1 + CYCS/106826627 [CYC] activates CASP9.
* PMAIP1 inhibits BCL2L1 and BCL2.
* BBC3 inhibits BCL2L1 and BCL2.

[Genes]
* 106824241: glutathione S-transferase A2-like [K00799; EC 2.5.1.18]
* 106824251: glutathione S-transferase A1-like [K00799; EC 2.5.1.18]
* 106827032: glutathione S-transferase A1 [K00799; EC 2.5.1.18]
* GSTM4 (106827354): glutathione S-transferase Mu 1 isoform X1 [K00799; EC 2.5.1.18]
* 106827366: glutathione S-transferase Mu 4 isoform X1 [K00799; EC 2.5.1.18]
* 106827367: glutathione S-transferase Mu 1 isoform X1 [K00799; EC 2.5.1.18]
* GSTM3 (106827410): glutathione S-transferase Mu 3 isoform X1 [K00799; EC 2.5.1.18]
* MGST3 (106831129): microsomal glutathione S-transferase 3 [K00799; EC 2.5.1.18]
* GSTO2 (106833484): glutathione S-transferase omega-2 [K00799; EC 2.5.1.18]
* GSTO1 (106833499): glutathione S-transferase omega-1 [K00799; EC 2.5.1.18]
* MGST2 (106838858): microsomal glutathione S-transferase 2 isoform X2 [K00799; EC 2.5.1.18]
* 106845581: glutathione S-transferase A4-like [K00799; EC 2.5.1.18]
* GSTA4 (106845583): glutathione S-transferase A4 [K00799; EC 2.5.1.18]
* 106845585: glutathione S-transferase A2-like isoform X3 [K00799; EC 2.5.1.18]
* 106845586: glutathione S-transferase A2-like isoform X1 [K00799; EC 2.5.1.18]
* MGST1 (106846960): microsomal glutathione S-transferase 1 [K00799; EC 2.5.1.18]
* 106847117: glutathione S-transferase theta-1 isoform X1 [K00799; EC 2.5.1.18]
* 106847146: glutathione S-transferase theta-4 [K00799; EC 2.5.1.18]
* 123275597: glutathione S-transferase theta-3-like [K00799; EC 2.5.1.18]
* 123287744: glutathione S-transferase A1-like [K00799; EC 2.5.1.18]
* 123288362: glutathione S-transferase A1-like [K00799; EC 2.5.1.18]
* PIK3CA (106829313): phosphatidylinositol 4,5-bisphosphate 3-kinase catalytic subunit alpha isoform isoform X1 [K00922; EC 2.7.1.153]
* PIK3CD (106836695): phosphatidylinositol 4,5-bisphosphate 3-kinase catalytic subunit delta isoform isoform X1 [K00922; EC 2.7.1.153]
* PIK3CB (106838100): phosphatidylinositol 4,5-bisphosphate 3-kinase catalytic subunit beta isoform [K00922; EC 2.7.1.153]
* APAF1 (106827252): apoptotic protease-activating factor 1 isoform X1 [K02084]
* BAD (106833626): bcl2-associated agonist of cell death [K02158]
* BAX (106838268): apoptosis regulator BAX isoform X1 [K02159]
* BCL2 (106832883): apoptosis regulator Bcl-2 [K02161]
* CASP3 (106830081): caspase-3 isoform X1 [K02187; EC 3.4.22.56]
* REV3L (106847051): LOW QUALITY PROTEIN: DNA polymerase zeta catalytic subunit [K02350; EC 2.7.7.7]
* FADD (106822169): FAS-associated death domain protein [K02373]
* PIK3R3 (106822593): phosphoinositide-3-kinase regulatory subunit alpha/beta/delta [K02649]
* PIK3R2 (106824993): LOW QUALITY PROTEIN: phosphatidylinositol 3-kinase regulatory subunit beta [K02649]
* PIK3R1 (106840141): phosphatidylinositol 3-kinase regulatory subunit alpha isoform X2 [K02649]
* TOP2B (106823875): DNA topoisomerase 2-beta isoform X1 [K03164; EC 5.6.2.2]
* TOP2A (106826503): DNA topoisomerase 2-alpha isoform X1 [K03164; EC 5.6.2.2]
* POLH (106828740): DNA polymerase eta [K03509; EC 2.7.7.7]
* MAPK3 (106845632): mitogen-activated protein kinase 3 [K04371; EC 2.7.11.24]
* MAPK1 (106848262): mitogen-activated protein kinase 1 [K04371; EC 2.7.11.24]
* FASLG (106838669): tumor necrosis factor ligand superfamily member 6 [K04389]
* FAS (106822180): tumor necrosis factor receptor superfamily member 6 isoform X2 [K04390]
* CASP8 (106823493): caspase-8 [K04398; EC 3.4.22.61]
* CASP9 (106828005): caspase-9 isoform X2 [K04399; EC 3.4.22.62]
* MAP3K5 (106837192): LOW QUALITY PROTEIN: mitogen-activated protein kinase kinase kinase 5 [K04426; EC 2.7.11.25]
* TP53 (106844218): cellular tumor antigen p53 [K04451]
* AKT3 (106835457): RAC-gamma serine/threonine-protein kinase isoform X1 [K04456; EC 2.7.11.1]
* AKT1 (106839597): RAC-alpha serine/threonine-protein kinase [K04456; EC 2.7.11.1]
* AKT2 (106843289): RAC-beta serine/threonine-protein kinase [K04456; EC 2.7.11.1]
* BCL2L1 (106833712): bcl-2-like protein 1 isoform X1 [K04570]
* XIAP (106829909): E3 ubiquitin-protein ligase XIAP isoform X1 [K04725; EC 2.3.2.27]
* BID (106839441): BH3-interacting domain death agonist isoform X1 [K04726]
* ATM (106843652): serine-protein kinase ATM isoform X1 [K04728; EC 2.7.11.1]
* ERBB2 (106826341): receptor tyrosine-protein kinase erbB-2 [K05083; EC 2.7.10.1]
* ABCC2 (106846699): ATP-binding cassette, subfamily C (CFTR/MRP), member 2 [K05666]
* PDPK1 (106826000): 3-phosphoinositide-dependent protein kinase 1 isoform X6 [K06276; EC 2.7.11.1]
* 106824796: cyclin-dependent kinase 4 inhibitor B-like isoform X1 [K06621]
* CDKN1A (106824579): cyclin-dependent kinase inhibitor 1 [K06625]
* MDM2 (106843578): E3 ubiquitin-protein ligase Mdm2 isoform X1 [K06643; EC 2.3.2.27]
* BIRC5 (106845247): baculoviral IAP repeat-containing protein 5 [K08731]
* MLH1 (106834276): DNA mismatch repair protein Mlh1 isoform X1 [K08734]
* MSH2 (106826002): DNA mismatch repair protein MSH2 [K08735]
* MSH3 (106841188): DNA mismatch repair protein MSH3 [K08736]
* MSH6 (106825979): DNA mismatch repair protein MSH6 [K08737]
* 106826627: cytochrome c [K08738]
* CYCS (106829744): cytochrome c [K08738]
* PMAIP1 (106842499): phorbol-12-myristate-13-acetate-induced protein 1 [K10131]
* BBC3 (106845162): LOW QUALITY PROTEIN: bcl-2-binding component 3 [K10132]
* BRCA1 (106826352): breast cancer type 1 susceptibility protein isoform X1 [K10605; EC 2.3.2.27]
* XPA (106842942): DNA-repair protein complementing XP-A cells [K10847]
* ERCC1 (106843738): DNA excision repair protein ERCC-1 [K10849]
* BAK1 (106834586): bcl-2 homologous antagonist/killer [K14021]
* SLC31A1 (106822713): solute carrier family 31 (copper transporter), member 1 [K14686]
* BIRC3 (106845876): baculoviral IAP repeat-containing protein 3 [K16060]
* BIRC2 (106845877): baculoviral IAP repeat-containing protein 2 [K16060]
* ATP7B (106837698): copper-transporting ATPase 2 isoform X1 [K17686; EC 7.2.2.8]
* ATP7A (106846923): copper-transporting ATPase 1 isoform X1 [K17686; EC 7.2.2.8]
* 106833486: glutathione S-transferase P [K23790; EC 2.5.1.18]
* GSTP1 (106833487): glutathione S-transferase P-like [K23790; EC 2.5.1.18]
